pelargonidin conjugates biosynthesis

Organism: Oryza nivara
Source: OnivaraCyc enzyme list, placed on PMN pathways by enzyme name (computationally predicted pathway/genome database)

Identifier: PWY-5139
Pathway class: Anthocyanin Biosynthesis
Part of: superpathway of anthocyanin biosynthesis (from pelargonidin 3-O-glucoside)
Linked pathways: pelargonidin-3,5-di-O-β-D-glucoside -> salvianin biosynthesis
Expected taxonomic range: Magnoliopsida
Expected taxonomic range: Magnoliopsida
References: PMID 10066805, 10845463, 12481098, 11905966, 751641, 680134

Summary (from the reference record of this pathway):
General background: Anthocyanins are produced in two distinguished sets of reactions, the first one (early-stage) leading to the first stable anthocyanidin, i.e. anthocyanidin-3-O-glucosides (anthocyanin biosynthesis) and the second one (late-stage) comprising further modification of those compounds such as glycosylation, acylation and methylation (this pathway). These late-stage reactions are concerned with fine adjustment for a variety of floral color which is diverse and less understood than the steps involved in the early-stage reactions [PMID 10066805] [PMID 10845463]. The decoration of pelargonidin (this pathway) is typical for a variety of plants such as Perilla frutescens, Verbena hybrida, Silene dioica [PMID 10066805] and Dahlia variabilis [PMID 12481098]. Many of the above mentioned plants are characterized by anthocyanins that are intermediately 5-O-glucosylated. About the pathway: All the modifications of the anthocyanidin-3-O-glucosides contribute to the stability of the anthocyanins and/or the refinement of the colors which appear in flowers and fruits. The 5-O-glucosylation of anthocyanidin-3-O-glucosides, catalyzed by the anthocyanin 5-O-glucosyltransferase (5-GT) does not significantly change the color of anthocyanins but is important for further modification of anthocyanin molecules [PMID 11905966] [PMID 10066805]. It has been discussed that these modifications increase the stability and color variation towards purple hues by inter- and intramolecular stacking of the anthocyanins with polyphenols. A significant contribution to intensification of color and color shift towards blue is accomplished by aromatic acylation with hydroxycinnamic acids of the anthocyanin molecules due to a bathochromic shift. The enzyme catalyzing this step, anthocyanin 3-O-glucoside-6"-O-acyltransferase has been characterized in Perilla frutescens [PMID 10845463]. The exact metabolic succession of aromatic acylation (C-ring 3-position, A-ring 5-position) of the anthocyanin glucosides (mono-, diglucoside) is not known and may depend on the species involved (compare salvianin biosynthesis and gentiodelphin biosynthesis). The other type of acylation that commonly contributes to furnish anthocyanins and many other secondary metabolites, i.e. aliphatic acylation, such as malonylation is thought to enhance pigment solubility in water, protect the anthocyanins from enzymatic degradation and facilitates the uptake of anthocyanins into vacuoles. The malonylation of anthocyanins, for instance catalyzed by the anthocyanidin 3-O-glucoside-6"-O-malonyltransferase [PMID 12481098] generally occurs under strict regiocontrol during the late stage of their biosynthesis. Other modifications of the anthocyanins involve further glycosylations catalyzed by anthocyanidin 3-O-glucoside-6"-O-rhamnosyltransferase and anthocyanidin 3-O-rutinoside-5-O-glucosyltransferase [PMID 751641]. Rhamnosylation appears to be a frequent step altering the structure of compounds and the nucleoside has been shown to be produced in plants, e.g. in red campion [PMID 680134].

Reactions in order:
1. UDP-β-L-rhamnose + pelargonidin-3-O-β-D-glucoside => pelargonidin-3-O-rutinoside + UDP + H+ (EC 2.4.1.-; RXN-7830)
   no enzyme is linked to this step in the database
2. UDP-α-D-glucose + pelargonidin-3-O-rutinoside => pelargonidin-3-O-rutinoside-5-O-β-D-glucoside + UDP + H+ (EC 2.4.1.116; RXN-7832)
   no enzyme is linked to this step in the database
3. pelargonidin-3-O-β-D-glucoside + UDP-α-D-glucose => pelargonidin-3,5-di-O-β-D-glucoside + UDP (EC 2.4.1; RXN-7828)
   no enzyme is linked to this step in the database
4. pelargonidin-3-O-β-D-glucoside + malonyl-CoA => pelargonidin-3-O-(6-O-malonyl-β-D-glucoside) + coenzyme A (EC 2.3.1.171; RXN-7834)
   enzyme: pelargonidin 3-O-glucoside 6\"-O-malonyltransferase, encoded by ONIVA02G18200, ONIVA05G28390, ONIVA10G08880
5. pelargonidin-3-O-β-D-glucoside + (E)-caffeoyl-CoA => pelargonidin 3-O-β-D-caffeoylglucoside + pelargonidin 3-O-β-D-caffeoylglucoside + coenzyme A (EC 2.3.1; RXN-7997)
   no enzyme is linked to this step in the database
6. (E)-4-coumaroyl-CoA + pelargonidin-3-O-β-D-glucoside => pelargonidin 3-O-β-D-p-coumaroylglucoside + coenzyme A (EC 2.3.1.-; RXN-7998)
   no enzyme is linked to this step in the database

Genes (3): ONIVA02G18200, ONIVA05G28390, ONIVA10G08880
